Organism: Spiroplasma platyhelix PALS-1. Proteins placed by automatic annotation (unreviewed entries).

Member: N-acetylmuramic acid 6-phosphate etherase (EC 4.2.1.126). Genes: murQ (HER12_00060, A0A846TVH6)
  N-acetyl-D-muramate 6-phosphate + H2O = N-acetyl-D-glucosamine 6-phosphate + (R)-lactate [RHEA:26410]

Pathway: N-acetylmuramate degradation (amino-sugar metabolism) in Spiroplasma platyhelix PALS-1.
